BGIOSGA009392 targets (part 2 of 8)
Oryza sativa Indica Group, PlantRegMap

Method: promoter scan with the factor's binding motif, no further support

Genes with the motif in their promoter, continued:
BGIOSGA005056, BGIOSGA005058, BGIOSGA005062, BGIOSGA005068, BGIOSGA005069, BGIOSGA005070, BGIOSGA005071, BGIOSGA005072, BGIOSGA005073, BGIOSGA005075, BGIOSGA005078, BGIOSGA005079, BGIOSGA005086, BGIOSGA005090, BGIOSGA005091, BGIOSGA005092, BGIOSGA005097, BGIOSGA005099, BGIOSGA005101, BGIOSGA005102, BGIOSGA005103, BGIOSGA005104, BGIOSGA005105, BGIOSGA005108, BGIOSGA005109,
BGIOSGA005114, BGIOSGA005116, BGIOSGA005118, BGIOSGA005119, BGIOSGA005120, BGIOSGA005122, BGIOSGA005126, BGIOSGA005133, BGIOSGA005138, BGIOSGA005146, BGIOSGA005160, BGIOSGA005161, BGIOSGA005162, BGIOSGA005163, BGIOSGA005164, BGIOSGA005174, BGIOSGA005176, BGIOSGA005179, BGIOSGA005180, BGIOSGA005181, BGIOSGA005183, BGIOSGA005184, BGIOSGA005185, BGIOSGA005188, BGIOSGA005191,
BGIOSGA005192, BGIOSGA005194, BGIOSGA005203, BGIOSGA005204, BGIOSGA005205, BGIOSGA005206, BGIOSGA005207, BGIOSGA005208, BGIOSGA005211, BGIOSGA005212, BGIOSGA005215, BGIOSGA005219, BGIOSGA005221, BGIOSGA005224, BGIOSGA005225, BGIOSGA005228, BGIOSGA005230, BGIOSGA005232, BGIOSGA005240, BGIOSGA005242, BGIOSGA005244, BGIOSGA005247, BGIOSGA005248, BGIOSGA005249, BGIOSGA005251,
BGIOSGA005254, BGIOSGA005255, BGIOSGA005256, BGIOSGA005257, BGIOSGA005258, BGIOSGA005264, BGIOSGA005266, BGIOSGA005267, BGIOSGA005268, BGIOSGA005273, BGIOSGA005274, BGIOSGA005276, BGIOSGA005282, BGIOSGA005284, BGIOSGA005285, BGIOSGA005286, BGIOSGA005288, BGIOSGA005289, BGIOSGA005291, BGIOSGA005292, BGIOSGA005294, BGIOSGA005295, BGIOSGA005296, BGIOSGA005300, BGIOSGA005301,
BGIOSGA005304, BGIOSGA005305, BGIOSGA005307, BGIOSGA005314, BGIOSGA005316, BGIOSGA005317, BGIOSGA005318, BGIOSGA005319, BGIOSGA005326, BGIOSGA005327, BGIOSGA005330, BGIOSGA005332, BGIOSGA005333, BGIOSGA005343, BGIOSGA005344, BGIOSGA005346, BGIOSGA005348, BGIOSGA005352, BGIOSGA005357, BGIOSGA005361, BGIOSGA005363, BGIOSGA005364, BGIOSGA005367, BGIOSGA005369, BGIOSGA005371,
BGIOSGA005372, BGIOSGA005373, BGIOSGA005376, BGIOSGA005382, BGIOSGA005383, BGIOSGA005384, BGIOSGA005386, BGIOSGA005388, BGIOSGA005401, BGIOSGA005404, BGIOSGA005405, BGIOSGA005410, BGIOSGA005411, BGIOSGA005413, BGIOSGA005415, BGIOSGA005417, BGIOSGA005420, BGIOSGA005422, BGIOSGA005432, BGIOSGA005433, BGIOSGA005434, BGIOSGA005435, BGIOSGA005439, BGIOSGA005446, BGIOSGA005448,
BGIOSGA005449, BGIOSGA005456, BGIOSGA005457, BGIOSGA005460, BGIOSGA005463, BGIOSGA005464, BGIOSGA005465, BGIOSGA005472, BGIOSGA005476, BGIOSGA005478, BGIOSGA005481, BGIOSGA005484, BGIOSGA005486, BGIOSGA005487, BGIOSGA005492, BGIOSGA005493, BGIOSGA005494, BGIOSGA005495, BGIOSGA005497, BGIOSGA005499, BGIOSGA005506, BGIOSGA005507, BGIOSGA005509, BGIOSGA005512, BGIOSGA005515,
BGIOSGA005518, BGIOSGA005522, BGIOSGA005527, BGIOSGA005529, BGIOSGA005530, BGIOSGA005532, BGIOSGA005536, BGIOSGA005537, BGIOSGA005540, BGIOSGA005542, BGIOSGA005543, BGIOSGA005544, BGIOSGA005545, BGIOSGA005547, BGIOSGA005548, BGIOSGA005557, BGIOSGA005560, BGIOSGA005561, BGIOSGA005567, BGIOSGA005571, BGIOSGA005572, BGIOSGA005574, BGIOSGA005577, BGIOSGA005581, BGIOSGA005583,
BGIOSGA005584, BGIOSGA005586, BGIOSGA005587, BGIOSGA005588, BGIOSGA005589, BGIOSGA005590, BGIOSGA005591, BGIOSGA005595, BGIOSGA005597, BGIOSGA005600, BGIOSGA005601, BGIOSGA005611, BGIOSGA005612, BGIOSGA005613, BGIOSGA005617, BGIOSGA005619, BGIOSGA005620, BGIOSGA005626, BGIOSGA005627, BGIOSGA005629, BGIOSGA005631, BGIOSGA005634, BGIOSGA005635, BGIOSGA005636, BGIOSGA005644,
BGIOSGA005645, BGIOSGA005646, BGIOSGA005647, BGIOSGA005648, BGIOSGA005650, BGIOSGA005651, BGIOSGA005653, BGIOSGA005654, BGIOSGA005655, BGIOSGA005656, BGIOSGA005657, BGIOSGA005662, BGIOSGA005664, BGIOSGA005665, BGIOSGA005666, BGIOSGA005669, BGIOSGA005670, BGIOSGA005674, BGIOSGA005678, BGIOSGA005680, BGIOSGA005681, BGIOSGA005682, BGIOSGA005683, BGIOSGA005684, BGIOSGA005686,
BGIOSGA005687, BGIOSGA005688, BGIOSGA005689, BGIOSGA005691, BGIOSGA005693, BGIOSGA005694, BGIOSGA005701, BGIOSGA005705, BGIOSGA005706, BGIOSGA005710, BGIOSGA005711, BGIOSGA005714, BGIOSGA005716, BGIOSGA005722, BGIOSGA005723, BGIOSGA005726, BGIOSGA005727, BGIOSGA005728, BGIOSGA005730, BGIOSGA005735, BGIOSGA005741, BGIOSGA005745, BGIOSGA005748, BGIOSGA005749, BGIOSGA005752,
BGIOSGA005753, BGIOSGA005754, BGIOSGA005755, BGIOSGA005758, BGIOSGA005760, BGIOSGA005771, BGIOSGA005781, BGIOSGA005782, BGIOSGA005787, BGIOSGA005795, BGIOSGA005797, BGIOSGA005799, BGIOSGA005800, BGIOSGA005801, BGIOSGA005802, BGIOSGA005812, BGIOSGA005813, BGIOSGA005815, BGIOSGA005816, BGIOSGA005821, BGIOSGA005822, BGIOSGA005823, BGIOSGA005824, BGIOSGA005825, BGIOSGA005837,
BGIOSGA005839, BGIOSGA005841, BGIOSGA005844, BGIOSGA005848, BGIOSGA005850, BGIOSGA005852, BGIOSGA005853, BGIOSGA005854, BGIOSGA005855, BGIOSGA005857, BGIOSGA005858, BGIOSGA005859, BGIOSGA005860, BGIOSGA005863, BGIOSGA005870, BGIOSGA005872, BGIOSGA005876, BGIOSGA005877, BGIOSGA005879, BGIOSGA005882, BGIOSGA005884, BGIOSGA005885, BGIOSGA005889, BGIOSGA005893, BGIOSGA005895,
BGIOSGA005897, BGIOSGA005902, BGIOSGA005905, BGIOSGA005906, BGIOSGA005907, BGIOSGA005908, BGIOSGA005910, BGIOSGA005911, BGIOSGA005912, BGIOSGA005913, BGIOSGA005914, BGIOSGA005916, BGIOSGA005922, BGIOSGA005929, BGIOSGA005930, BGIOSGA005931, BGIOSGA005935, BGIOSGA005938, BGIOSGA005939, BGIOSGA005942, BGIOSGA005947, BGIOSGA005949, BGIOSGA005954, BGIOSGA005959, BGIOSGA005962,
BGIOSGA005963, BGIOSGA005966, BGIOSGA005968, BGIOSGA005970, BGIOSGA005971, BGIOSGA005973, BGIOSGA005984, BGIOSGA005985, BGIOSGA005987, BGIOSGA005988, BGIOSGA005992, BGIOSGA005995, BGIOSGA006000, BGIOSGA006001, BGIOSGA006004, BGIOSGA006008, BGIOSGA006010, BGIOSGA006013, BGIOSGA006014, BGIOSGA006015, BGIOSGA006017, BGIOSGA006019, BGIOSGA006028, BGIOSGA006029, BGIOSGA006031,
BGIOSGA006034, BGIOSGA006035, BGIOSGA006039, BGIOSGA006041, BGIOSGA006046, BGIOSGA006047, BGIOSGA006050, BGIOSGA006052, BGIOSGA006055, BGIOSGA006061, BGIOSGA006062, BGIOSGA006063, BGIOSGA006067, BGIOSGA006073, BGIOSGA006075, BGIOSGA006079, BGIOSGA006080, BGIOSGA006083, BGIOSGA006087, BGIOSGA006092, BGIOSGA006095, BGIOSGA006098, BGIOSGA006108, BGIOSGA006109, BGIOSGA006110,
BGIOSGA006112, BGIOSGA006114, BGIOSGA006116, BGIOSGA006117, BGIOSGA006118, BGIOSGA006119, BGIOSGA006123, BGIOSGA006124, BGIOSGA006126, BGIOSGA006129, BGIOSGA006130, BGIOSGA006131, BGIOSGA006132, BGIOSGA006133, BGIOSGA006134, BGIOSGA006135, BGIOSGA006136, BGIOSGA006137, BGIOSGA006139, BGIOSGA006141, BGIOSGA006142, BGIOSGA006143, BGIOSGA006144, BGIOSGA006151, BGIOSGA006155,
BGIOSGA006170, BGIOSGA006172, BGIOSGA006175, BGIOSGA006177, BGIOSGA006180, BGIOSGA006181, BGIOSGA006184, BGIOSGA006186, BGIOSGA006189, BGIOSGA006194, BGIOSGA006195, BGIOSGA006197, BGIOSGA006202, BGIOSGA006203, BGIOSGA006205, BGIOSGA006207, BGIOSGA006209, BGIOSGA006213, BGIOSGA006214, BGIOSGA006216, BGIOSGA006218, BGIOSGA006221, BGIOSGA006223, BGIOSGA006224, BGIOSGA006233,
BGIOSGA006235, BGIOSGA006237, BGIOSGA006238, BGIOSGA006239, BGIOSGA006243, BGIOSGA006247, BGIOSGA006249, BGIOSGA006251, BGIOSGA006252, BGIOSGA006253, BGIOSGA006256, BGIOSGA006258, BGIOSGA006259, BGIOSGA006261, BGIOSGA006262, BGIOSGA006263, BGIOSGA006264, BGIOSGA006265, BGIOSGA006267, BGIOSGA006268, BGIOSGA006272, BGIOSGA006274, BGIOSGA006275, BGIOSGA006277, BGIOSGA006278,
BGIOSGA006279, BGIOSGA006280, BGIOSGA006285, BGIOSGA006289, BGIOSGA006290, BGIOSGA006293, BGIOSGA006294, BGIOSGA006299, BGIOSGA006301, BGIOSGA006303, BGIOSGA006310, BGIOSGA006314, BGIOSGA006320, BGIOSGA006323, BGIOSGA006329, BGIOSGA006336, BGIOSGA006339, BGIOSGA006341, BGIOSGA006343, BGIOSGA006344, BGIOSGA006345, BGIOSGA006346, BGIOSGA006347, BGIOSGA006348, BGIOSGA006349,
BGIOSGA006350, BGIOSGA006351, BGIOSGA006356, BGIOSGA006357, BGIOSGA006362, BGIOSGA006363, BGIOSGA006366, BGIOSGA006368, BGIOSGA006369, BGIOSGA006375, BGIOSGA006376, BGIOSGA006382, BGIOSGA006383, BGIOSGA006384, BGIOSGA006385, BGIOSGA006386, BGIOSGA006389, BGIOSGA006398, BGIOSGA006402, BGIOSGA006403, BGIOSGA006404, BGIOSGA006407, BGIOSGA006409, BGIOSGA006415, BGIOSGA006421,
BGIOSGA006422, BGIOSGA006429, BGIOSGA006431, BGIOSGA006435, BGIOSGA006438, BGIOSGA006442, BGIOSGA006443, BGIOSGA006444, BGIOSGA006446, BGIOSGA006448, BGIOSGA006450, BGIOSGA006451, BGIOSGA006452, BGIOSGA006454, BGIOSGA006456, BGIOSGA006461, BGIOSGA006464, BGIOSGA006465, BGIOSGA006470, BGIOSGA006471, BGIOSGA006476, BGIOSGA006481, BGIOSGA006483, BGIOSGA006486, BGIOSGA006489,
BGIOSGA006491, BGIOSGA006495, BGIOSGA006496, BGIOSGA006497, BGIOSGA006501, BGIOSGA006507, BGIOSGA006511, BGIOSGA006512, BGIOSGA006513, BGIOSGA006516, BGIOSGA006519, BGIOSGA006521, BGIOSGA006522, BGIOSGA006527, BGIOSGA006529, BGIOSGA006531, BGIOSGA006539, BGIOSGA006540, BGIOSGA006541, BGIOSGA006543, BGIOSGA006550, BGIOSGA006560, BGIOSGA006563, BGIOSGA006567, BGIOSGA006568,
BGIOSGA006569, BGIOSGA006571, BGIOSGA006576, BGIOSGA006577, BGIOSGA006578, BGIOSGA006582, BGIOSGA006585, BGIOSGA006587, BGIOSGA006593, BGIOSGA006595, BGIOSGA006597, BGIOSGA006598, BGIOSGA006600, BGIOSGA006602, BGIOSGA006614, BGIOSGA006615, BGIOSGA006616, BGIOSGA006617, BGIOSGA006624, BGIOSGA006625, BGIOSGA006630, BGIOSGA006631, BGIOSGA006634, BGIOSGA006637, BGIOSGA006640,
BGIOSGA006641, BGIOSGA006646, BGIOSGA006648, BGIOSGA006651, BGIOSGA006656, BGIOSGA006657, BGIOSGA006658, BGIOSGA006660, BGIOSGA006661, BGIOSGA006662, BGIOSGA006667, BGIOSGA006670, BGIOSGA006672, BGIOSGA006673, BGIOSGA006674, BGIOSGA006680, BGIOSGA006685, BGIOSGA006686, BGIOSGA006687, BGIOSGA006688, BGIOSGA006691, BGIOSGA006692, BGIOSGA006693, BGIOSGA006694, BGIOSGA006700,
BGIOSGA006703, BGIOSGA006705, BGIOSGA006707, BGIOSGA006709, BGIOSGA006712, BGIOSGA006714, BGIOSGA006718, BGIOSGA006720, BGIOSGA006729, BGIOSGA006732, BGIOSGA006734, BGIOSGA006736, BGIOSGA006737, BGIOSGA006738, BGIOSGA006744, BGIOSGA006745, BGIOSGA006748, BGIOSGA006752, BGIOSGA006753, BGIOSGA006756, BGIOSGA006759, BGIOSGA006761, BGIOSGA006765, BGIOSGA006766, BGIOSGA006770,
BGIOSGA006772, BGIOSGA006773, BGIOSGA006774, BGIOSGA006776, BGIOSGA006777, BGIOSGA006779, BGIOSGA006782, BGIOSGA006787, BGIOSGA006788, BGIOSGA006789, BGIOSGA006791, BGIOSGA006792, BGIOSGA006794, BGIOSGA006795, BGIOSGA006797, BGIOSGA006799, BGIOSGA006802, BGIOSGA006805, BGIOSGA006806, BGIOSGA006809, BGIOSGA006810, BGIOSGA006821, BGIOSGA006822, BGIOSGA006823, BGIOSGA006826,
BGIOSGA006827, BGIOSGA006829, BGIOSGA006831, BGIOSGA006832, BGIOSGA006833, BGIOSGA006835, BGIOSGA006836, BGIOSGA006837, BGIOSGA006840, BGIOSGA006847, BGIOSGA006849, BGIOSGA006850, BGIOSGA006852, BGIOSGA006857, BGIOSGA006858, BGIOSGA006860, BGIOSGA006862, BGIOSGA006863, BGIOSGA006864, BGIOSGA006865, BGIOSGA006866, BGIOSGA006869, BGIOSGA006871, BGIOSGA006872, BGIOSGA006874,
BGIOSGA006875, BGIOSGA006879, BGIOSGA006884, BGIOSGA006889, BGIOSGA006891, BGIOSGA006892, BGIOSGA006893, BGIOSGA006898, BGIOSGA006899, BGIOSGA006900, BGIOSGA006902, BGIOSGA006903, BGIOSGA006907, BGIOSGA006908, BGIOSGA006910, BGIOSGA006911, BGIOSGA006913, BGIOSGA006918, BGIOSGA006920, BGIOSGA006921, BGIOSGA006922, BGIOSGA006925, BGIOSGA006926, BGIOSGA006927, BGIOSGA006928,
BGIOSGA006929, BGIOSGA006931, BGIOSGA006932, BGIOSGA006933, BGIOSGA006934, BGIOSGA006937, BGIOSGA006938, BGIOSGA006939, BGIOSGA006940, BGIOSGA006941, BGIOSGA006945, BGIOSGA006946, BGIOSGA006947, BGIOSGA006948, BGIOSGA006949, BGIOSGA006950, BGIOSGA006952, BGIOSGA006960, BGIOSGA006962, BGIOSGA006963, BGIOSGA006965, BGIOSGA006968, BGIOSGA006969, BGIOSGA006970, BGIOSGA006971,
BGIOSGA006972, BGIOSGA006973, BGIOSGA006974, BGIOSGA006978, BGIOSGA006983, BGIOSGA006984, BGIOSGA006987, BGIOSGA006988, BGIOSGA006991, BGIOSGA006992, BGIOSGA006993, BGIOSGA006994, BGIOSGA006995, BGIOSGA006996, BGIOSGA006997, BGIOSGA006999, BGIOSGA007000, BGIOSGA007001, BGIOSGA007003, BGIOSGA007004, BGIOSGA007007, BGIOSGA007010, BGIOSGA007011, BGIOSGA007012, BGIOSGA007013,
BGIOSGA007015, BGIOSGA007016, BGIOSGA007021, BGIOSGA007023, BGIOSGA007024, BGIOSGA007026, BGIOSGA007027, BGIOSGA007028, BGIOSGA007030, BGIOSGA007031, BGIOSGA007033, BGIOSGA007035, BGIOSGA007036, BGIOSGA007037, BGIOSGA007038, BGIOSGA007039, BGIOSGA007040, BGIOSGA007041, BGIOSGA007042, BGIOSGA007048, BGIOSGA007050, BGIOSGA007051, BGIOSGA007052, BGIOSGA007053, BGIOSGA007054,
BGIOSGA007057, BGIOSGA007058, BGIOSGA007060, BGIOSGA007061, BGIOSGA007062, BGIOSGA007064, BGIOSGA007070, BGIOSGA007073, BGIOSGA007075, BGIOSGA007079, BGIOSGA007080, BGIOSGA007084, BGIOSGA007090, BGIOSGA007091, BGIOSGA007092, BGIOSGA007093, BGIOSGA007094, BGIOSGA007095, BGIOSGA007096, BGIOSGA007097, BGIOSGA007098, BGIOSGA007110, BGIOSGA007123, BGIOSGA007126, BGIOSGA007127,
BGIOSGA007128, BGIOSGA007133, BGIOSGA007134, BGIOSGA007137, BGIOSGA007139, BGIOSGA007141, BGIOSGA007144, BGIOSGA007145, BGIOSGA007149, BGIOSGA007151, BGIOSGA007152, BGIOSGA007153, BGIOSGA007157, BGIOSGA007160, BGIOSGA007161, BGIOSGA007164, BGIOSGA007165, BGIOSGA007167, BGIOSGA007169, BGIOSGA007170, BGIOSGA007171, BGIOSGA007173, BGIOSGA007175, BGIOSGA007180, BGIOSGA007183,
BGIOSGA007184, BGIOSGA007185, BGIOSGA007186, BGIOSGA007188, BGIOSGA007191, BGIOSGA007192, BGIOSGA007193, BGIOSGA007195, BGIOSGA007196, BGIOSGA007203, BGIOSGA007204, BGIOSGA007205, BGIOSGA007206, BGIOSGA007207, BGIOSGA007208, BGIOSGA007209, BGIOSGA007212, BGIOSGA007215, BGIOSGA007216, BGIOSGA007217, BGIOSGA007219, BGIOSGA007220, BGIOSGA007222, BGIOSGA007224, BGIOSGA007225,
BGIOSGA007226, BGIOSGA007227, BGIOSGA007228, BGIOSGA007230, BGIOSGA007233, BGIOSGA007235, BGIOSGA007236, BGIOSGA007237, BGIOSGA007238, BGIOSGA007243, BGIOSGA007244, BGIOSGA007246, BGIOSGA007247, BGIOSGA007248, BGIOSGA007253, BGIOSGA007256, BGIOSGA007259, BGIOSGA007264, BGIOSGA007268, BGIOSGA007269, BGIOSGA007271, BGIOSGA007275, BGIOSGA007276, BGIOSGA007277, BGIOSGA007281,
BGIOSGA007284, BGIOSGA007289, BGIOSGA007292, BGIOSGA007294, BGIOSGA007295, BGIOSGA007296, BGIOSGA007298, BGIOSGA007299, BGIOSGA007301, BGIOSGA007302, BGIOSGA007303, BGIOSGA007306, BGIOSGA007308, BGIOSGA007309, BGIOSGA007312, BGIOSGA007313, BGIOSGA007317, BGIOSGA007318, BGIOSGA007319, BGIOSGA007320, BGIOSGA007321, BGIOSGA007323, BGIOSGA007324, BGIOSGA007326, BGIOSGA007330,
BGIOSGA007333, BGIOSGA007335, BGIOSGA007336, BGIOSGA007338, BGIOSGA007339, BGIOSGA007341, BGIOSGA007345, BGIOSGA007347, BGIOSGA007348, BGIOSGA007349, BGIOSGA007351, BGIOSGA007352, BGIOSGA007353, BGIOSGA007357, BGIOSGA007359, BGIOSGA007360, BGIOSGA007364, BGIOSGA007365, BGIOSGA007367, BGIOSGA007369, BGIOSGA007370, BGIOSGA007371, BGIOSGA007373, BGIOSGA007374, BGIOSGA007375,
BGIOSGA007377, BGIOSGA007378, BGIOSGA007380, BGIOSGA007381, BGIOSGA007383, BGIOSGA007385, BGIOSGA007386, BGIOSGA007387, BGIOSGA007388, BGIOSGA007390, BGIOSGA007392, BGIOSGA007393, BGIOSGA007398, BGIOSGA007400, BGIOSGA007401, BGIOSGA007403, BGIOSGA007406, BGIOSGA007408, BGIOSGA007410, BGIOSGA007412, BGIOSGA007414, BGIOSGA007415, BGIOSGA007416, BGIOSGA007417, BGIOSGA007418,
BGIOSGA007420, BGIOSGA007424, BGIOSGA007425, BGIOSGA007426, BGIOSGA007428, BGIOSGA007430, BGIOSGA007434, BGIOSGA007435, BGIOSGA007438, BGIOSGA007442, BGIOSGA007444, BGIOSGA007445, BGIOSGA007446, BGIOSGA007450, BGIOSGA007453, BGIOSGA007457, BGIOSGA007458, BGIOSGA007459, BGIOSGA007462, BGIOSGA007463, BGIOSGA007466, BGIOSGA007468, BGIOSGA007471, BGIOSGA007473, BGIOSGA007474,
BGIOSGA007475, BGIOSGA007477, BGIOSGA007479, BGIOSGA007480, BGIOSGA007484, BGIOSGA007485, BGIOSGA007486, BGIOSGA007488, BGIOSGA007489, BGIOSGA007490, BGIOSGA007492, BGIOSGA007493, BGIOSGA007494, BGIOSGA007497, BGIOSGA007498, BGIOSGA007500, BGIOSGA007501, BGIOSGA007502, BGIOSGA007503, BGIOSGA007504, BGIOSGA007507, BGIOSGA007511, BGIOSGA007515, BGIOSGA007516, BGIOSGA007517,
BGIOSGA007519, BGIOSGA007520, BGIOSGA007523, BGIOSGA007526, BGIOSGA007530, BGIOSGA007533, BGIOSGA007534, BGIOSGA007536, BGIOSGA007537, BGIOSGA007540, BGIOSGA007543, BGIOSGA007545, BGIOSGA007548, BGIOSGA007549, BGIOSGA007550, BGIOSGA007553, BGIOSGA007556, BGIOSGA007557, BGIOSGA007560, BGIOSGA007561, BGIOSGA007562, BGIOSGA007567, BGIOSGA007569, BGIOSGA007571, BGIOSGA007572,
BGIOSGA007579, BGIOSGA007581, BGIOSGA007582, BGIOSGA007584, BGIOSGA007592, BGIOSGA007593, BGIOSGA007595, BGIOSGA007598, BGIOSGA007599, BGIOSGA007600, BGIOSGA007602, BGIOSGA007604, BGIOSGA007606, BGIOSGA007607, BGIOSGA007608, BGIOSGA007609, BGIOSGA007611, BGIOSGA007612, BGIOSGA007613, BGIOSGA007615, BGIOSGA007616, BGIOSGA007619, BGIOSGA007622, BGIOSGA007628, BGIOSGA007629,
BGIOSGA007633, BGIOSGA007636, BGIOSGA007637, BGIOSGA007638, BGIOSGA007640, BGIOSGA007642, BGIOSGA007643, BGIOSGA007644, BGIOSGA007646, BGIOSGA007649, BGIOSGA007650, BGIOSGA007651, BGIOSGA007652, BGIOSGA007655, BGIOSGA007656, BGIOSGA007659, BGIOSGA007662, BGIOSGA007663, BGIOSGA007664, BGIOSGA007667, BGIOSGA007674, BGIOSGA007675, BGIOSGA007679, BGIOSGA007681, BGIOSGA007682,
BGIOSGA007683, BGIOSGA007686, BGIOSGA007690, BGIOSGA007691, BGIOSGA007696, BGIOSGA007698, BGIOSGA007699, BGIOSGA007703, BGIOSGA007704, BGIOSGA007705, BGIOSGA007708, BGIOSGA007711, BGIOSGA007712, BGIOSGA007713, BGIOSGA007716, BGIOSGA007717, BGIOSGA007719, BGIOSGA007721, BGIOSGA007722, BGIOSGA007723, BGIOSGA007724, BGIOSGA007727, BGIOSGA007728, BGIOSGA007732, BGIOSGA007733,
BGIOSGA007739, BGIOSGA007740, BGIOSGA007743, BGIOSGA007750, BGIOSGA007751, BGIOSGA007756, BGIOSGA007761, BGIOSGA007762, BGIOSGA007764, BGIOSGA007766, BGIOSGA007767, BGIOSGA007769, BGIOSGA007770, BGIOSGA007772, BGIOSGA007776, BGIOSGA007777, BGIOSGA007779, BGIOSGA007780, BGIOSGA007781, BGIOSGA007782, BGIOSGA007785, BGIOSGA007787, BGIOSGA007788, BGIOSGA007793, BGIOSGA007797,
BGIOSGA007798, BGIOSGA007799, BGIOSGA007804, BGIOSGA007807, BGIOSGA007817, BGIOSGA007818, BGIOSGA007819, BGIOSGA007820, BGIOSGA007821, BGIOSGA007827, BGIOSGA007831, BGIOSGA007834, BGIOSGA007835, BGIOSGA007840, BGIOSGA007842, BGIOSGA007843, BGIOSGA007844, BGIOSGA007846, BGIOSGA007849, BGIOSGA007851, BGIOSGA007853, BGIOSGA007855, BGIOSGA007857, BGIOSGA007861, BGIOSGA007862,
BGIOSGA007865, BGIOSGA007870, BGIOSGA007872, BGIOSGA007876, BGIOSGA007877, BGIOSGA007880, BGIOSGA007881, BGIOSGA007882, BGIOSGA007883, BGIOSGA007884, BGIOSGA007886, BGIOSGA007887, BGIOSGA007888, BGIOSGA007889, BGIOSGA007900, BGIOSGA007902, BGIOSGA007903, BGIOSGA007908, BGIOSGA007911, BGIOSGA007912, BGIOSGA007913, BGIOSGA007914, BGIOSGA007916, BGIOSGA007919, BGIOSGA007920,
BGIOSGA007925, BGIOSGA007926, BGIOSGA007927, BGIOSGA007929, BGIOSGA007930, BGIOSGA007932, BGIOSGA007933, BGIOSGA007934, BGIOSGA007936, BGIOSGA007942, BGIOSGA007945, BGIOSGA007948, BGIOSGA007949, BGIOSGA007950, BGIOSGA007954, BGIOSGA007956, BGIOSGA007959, BGIOSGA007961, BGIOSGA007963, BGIOSGA007965, BGIOSGA007966, BGIOSGA007967, BGIOSGA007970, BGIOSGA007976, BGIOSGA007977,
BGIOSGA007979, BGIOSGA007980, BGIOSGA007985, BGIOSGA007986, BGIOSGA007993, BGIOSGA008003, BGIOSGA008010, BGIOSGA008016, BGIOSGA008019, BGIOSGA008020, BGIOSGA008021, BGIOSGA008023, BGIOSGA008024, BGIOSGA008033, BGIOSGA008035, BGIOSGA008038, BGIOSGA008047, BGIOSGA008050, BGIOSGA008051, BGIOSGA008054, BGIOSGA008057, BGIOSGA008058, BGIOSGA008066, BGIOSGA008069, BGIOSGA008070,
BGIOSGA008071, BGIOSGA008072, BGIOSGA008073, BGIOSGA008075, BGIOSGA008076, BGIOSGA008077, BGIOSGA008080, BGIOSGA008083, BGIOSGA008084, BGIOSGA008087, BGIOSGA008088, BGIOSGA008089, BGIOSGA008092, BGIOSGA008096, BGIOSGA008098, BGIOSGA008099, BGIOSGA008100, BGIOSGA008102, BGIOSGA008103, BGIOSGA008109, BGIOSGA008113, BGIOSGA008117, BGIOSGA008120, BGIOSGA008121, BGIOSGA008125,
BGIOSGA008126, BGIOSGA008132, BGIOSGA008133, BGIOSGA008142, BGIOSGA008143, BGIOSGA008147, BGIOSGA008154, BGIOSGA008156, BGIOSGA008157, BGIOSGA008158, BGIOSGA008162, BGIOSGA008167, BGIOSGA008172, BGIOSGA008179, BGIOSGA008180, BGIOSGA008181, BGIOSGA008185, BGIOSGA008186, BGIOSGA008191, BGIOSGA008197, BGIOSGA008198, BGIOSGA008200, BGIOSGA008201, BGIOSGA008203, BGIOSGA008204,
BGIOSGA008205, BGIOSGA008207, BGIOSGA008210, BGIOSGA008211, BGIOSGA008213, BGIOSGA008214, BGIOSGA008218, BGIOSGA008225, BGIOSGA008226, BGIOSGA008229, BGIOSGA008232, BGIOSGA008235, BGIOSGA008237, BGIOSGA008239, BGIOSGA008242, BGIOSGA008251, BGIOSGA008259, BGIOSGA008261, BGIOSGA008262, BGIOSGA008264, BGIOSGA008267, BGIOSGA008271, BGIOSGA008273, BGIOSGA008275, BGIOSGA008278,
BGIOSGA008282, BGIOSGA008283, BGIOSGA008288, BGIOSGA008290, BGIOSGA008292, BGIOSGA008296, BGIOSGA008298, BGIOSGA008299, BGIOSGA008300, BGIOSGA008304, BGIOSGA008308, BGIOSGA008309, BGIOSGA008314, BGIOSGA008325, BGIOSGA008326, BGIOSGA008328, BGIOSGA008329, BGIOSGA008330, BGIOSGA008331, BGIOSGA008332, BGIOSGA008335, BGIOSGA008338, BGIOSGA008339, BGIOSGA008342, BGIOSGA008343,
BGIOSGA008348, BGIOSGA008350, BGIOSGA008351, BGIOSGA008355, BGIOSGA008361, BGIOSGA008364, BGIOSGA008365, BGIOSGA008366, BGIOSGA008371, BGIOSGA008372, BGIOSGA008374, BGIOSGA008375, BGIOSGA008376, BGIOSGA008379, BGIOSGA008381, BGIOSGA008382, BGIOSGA008383, BGIOSGA008384, BGIOSGA008385, BGIOSGA008388, BGIOSGA008389, BGIOSGA008390, BGIOSGA008392, BGIOSGA008396, BGIOSGA008405,
BGIOSGA008406, BGIOSGA008408, BGIOSGA008410, BGIOSGA008411, BGIOSGA008412, BGIOSGA008413, BGIOSGA008416, BGIOSGA008417, BGIOSGA008420, BGIOSGA008421, BGIOSGA008424, BGIOSGA008426, BGIOSGA008427, BGIOSGA008429, BGIOSGA008430, BGIOSGA008431, BGIOSGA008432, BGIOSGA008434, BGIOSGA008436, BGIOSGA008437, BGIOSGA008438, BGIOSGA008440, BGIOSGA008443, BGIOSGA008446, BGIOSGA008447,
BGIOSGA008449, BGIOSGA008451, BGIOSGA008452, BGIOSGA008455, BGIOSGA008458, BGIOSGA008461, BGIOSGA008462, BGIOSGA008463, BGIOSGA008467, BGIOSGA008470, BGIOSGA008471, BGIOSGA008472, BGIOSGA008473, BGIOSGA008476, BGIOSGA008477, BGIOSGA008478, BGIOSGA008480, BGIOSGA008487, BGIOSGA008490, BGIOSGA008491, BGIOSGA008495, BGIOSGA008498, BGIOSGA008499, BGIOSGA008500, BGIOSGA008501,
BGIOSGA008509, BGIOSGA008510, BGIOSGA008511, BGIOSGA008512, BGIOSGA008513, BGIOSGA008519, BGIOSGA008520, BGIOSGA008521, BGIOSGA008526, BGIOSGA008527, BGIOSGA008530, BGIOSGA008534, BGIOSGA008537, BGIOSGA008538, BGIOSGA008539, BGIOSGA008540, BGIOSGA008544, BGIOSGA008548, BGIOSGA008550, BGIOSGA008551, BGIOSGA008553, BGIOSGA008561, BGIOSGA008563, BGIOSGA008569, BGIOSGA008572,
BGIOSGA008573, BGIOSGA008576, BGIOSGA008578, BGIOSGA008579, BGIOSGA008580, BGIOSGA008583, BGIOSGA008587, BGIOSGA008589, BGIOSGA008593, BGIOSGA008594, BGIOSGA008595, BGIOSGA008596, BGIOSGA008604, BGIOSGA008605, BGIOSGA008608, BGIOSGA008610, BGIOSGA008611, BGIOSGA008613, BGIOSGA008617, BGIOSGA008618, BGIOSGA008620, BGIOSGA008626, BGIOSGA008630, BGIOSGA008631, BGIOSGA008633,
BGIOSGA008635, BGIOSGA008636, BGIOSGA008637, BGIOSGA008638, BGIOSGA008639, BGIOSGA008641, BGIOSGA008643, BGIOSGA008644, BGIOSGA008645, BGIOSGA008647, BGIOSGA008652, BGIOSGA008659, BGIOSGA008664, BGIOSGA008665, BGIOSGA008668, BGIOSGA008672, BGIOSGA008673, BGIOSGA008674, BGIOSGA008680, BGIOSGA008687, BGIOSGA008693, BGIOSGA008694, BGIOSGA008702, BGIOSGA008703, BGIOSGA008704,
BGIOSGA008706, BGIOSGA008709, BGIOSGA008711, BGIOSGA008713, BGIOSGA008714, BGIOSGA008715, BGIOSGA008716, BGIOSGA008718, BGIOSGA008720, BGIOSGA008721, BGIOSGA008725, BGIOSGA008727, BGIOSGA008728, BGIOSGA008731, BGIOSGA008737, BGIOSGA008739, BGIOSGA008740, BGIOSGA008744, BGIOSGA008747, BGIOSGA008748, BGIOSGA008751, BGIOSGA008754, BGIOSGA008756, BGIOSGA008765, BGIOSGA008766,
BGIOSGA008767, BGIOSGA008773, BGIOSGA008774, BGIOSGA008778, BGIOSGA008780, BGIOSGA008783, BGIOSGA008788, BGIOSGA008790, BGIOSGA008791, BGIOSGA008792, BGIOSGA008797, BGIOSGA008798, BGIOSGA008800, BGIOSGA008803, BGIOSGA008815, BGIOSGA008818, BGIOSGA008823, BGIOSGA008824, BGIOSGA008825, BGIOSGA008826, BGIOSGA008831, BGIOSGA008833, BGIOSGA008835, BGIOSGA008836, BGIOSGA008837,
BGIOSGA008843, BGIOSGA008844, BGIOSGA008846, BGIOSGA008847, BGIOSGA008850, BGIOSGA008851, BGIOSGA008852, BGIOSGA008854, BGIOSGA008855, BGIOSGA008857, BGIOSGA008861, BGIOSGA008863, BGIOSGA008869, BGIOSGA008870, BGIOSGA008871, BGIOSGA008873, BGIOSGA008874, BGIOSGA008877, BGIOSGA008879, BGIOSGA008885, BGIOSGA008886, BGIOSGA008887, BGIOSGA008890, BGIOSGA008894, BGIOSGA008896,
BGIOSGA008899, BGIOSGA008905, BGIOSGA008906, BGIOSGA008907, BGIOSGA008908, BGIOSGA008909, BGIOSGA008911, BGIOSGA008912, BGIOSGA008915, BGIOSGA008920, BGIOSGA008925, BGIOSGA008928, BGIOSGA008929, BGIOSGA008931, BGIOSGA008936, BGIOSGA008938, BGIOSGA008940, BGIOSGA008943, BGIOSGA008951, BGIOSGA008954, BGIOSGA008958, BGIOSGA008961, BGIOSGA008963, BGIOSGA008965, BGIOSGA008976,
BGIOSGA008977, BGIOSGA008980, BGIOSGA008982, BGIOSGA008984, BGIOSGA008985, BGIOSGA008987, BGIOSGA008988, BGIOSGA008989, BGIOSGA008993, BGIOSGA008994, BGIOSGA008995, BGIOSGA008997, BGIOSGA008998, BGIOSGA008999, BGIOSGA009000, BGIOSGA009003, BGIOSGA009005, BGIOSGA009007, BGIOSGA009009, BGIOSGA009010, BGIOSGA009012, BGIOSGA009014, BGIOSGA009015, BGIOSGA009018, BGIOSGA009019,
BGIOSGA009020, BGIOSGA009021, BGIOSGA009023, BGIOSGA009026, BGIOSGA009030, BGIOSGA009032, BGIOSGA009033, BGIOSGA009036, BGIOSGA009037, BGIOSGA009041, BGIOSGA009042, BGIOSGA009045, BGIOSGA009047, BGIOSGA009051, BGIOSGA009053, BGIOSGA009054, BGIOSGA009055, BGIOSGA009056, BGIOSGA009057, BGIOSGA009059, BGIOSGA009061, BGIOSGA009062, BGIOSGA009069, BGIOSGA009071, BGIOSGA009077,
BGIOSGA009078, BGIOSGA009081, BGIOSGA009083, BGIOSGA009087, BGIOSGA009088, BGIOSGA009089, BGIOSGA009093, BGIOSGA009094, BGIOSGA009097, BGIOSGA009098, BGIOSGA009102, BGIOSGA009103, BGIOSGA009107, BGIOSGA009109, BGIOSGA009111, BGIOSGA009112, BGIOSGA009113, BGIOSGA009114, BGIOSGA009120, BGIOSGA009124, BGIOSGA009125, BGIOSGA009127, BGIOSGA009129, BGIOSGA009130, BGIOSGA009136,
BGIOSGA009141, BGIOSGA009143, BGIOSGA009151, BGIOSGA009152, BGIOSGA009154, BGIOSGA009155, BGIOSGA009156, BGIOSGA009161, BGIOSGA009163, BGIOSGA009165, BGIOSGA009166, BGIOSGA009171, BGIOSGA009172, BGIOSGA009175, BGIOSGA009176, BGIOSGA009178, BGIOSGA009180, BGIOSGA009183, BGIOSGA009185, BGIOSGA009189, BGIOSGA009192, BGIOSGA009193, BGIOSGA009194, BGIOSGA009195, BGIOSGA009196,
BGIOSGA009199, BGIOSGA009201, BGIOSGA009202, BGIOSGA009203, BGIOSGA009204, BGIOSGA009205, BGIOSGA009206, BGIOSGA009207, BGIOSGA009208, BGIOSGA009210, BGIOSGA009211, BGIOSGA009212, BGIOSGA009213, BGIOSGA009217, BGIOSGA009221, BGIOSGA009222, BGIOSGA009223, BGIOSGA009224, BGIOSGA009225, BGIOSGA009226, BGIOSGA009228, BGIOSGA009229, BGIOSGA009231, BGIOSGA009232, BGIOSGA009233,
BGIOSGA009234, BGIOSGA009235, BGIOSGA009237, BGIOSGA009238, BGIOSGA009240, BGIOSGA009242, BGIOSGA009244, BGIOSGA009245, BGIOSGA009247, BGIOSGA009248, BGIOSGA009252, BGIOSGA009259, BGIOSGA009264, BGIOSGA009265, BGIOSGA009266, BGIOSGA009267, BGIOSGA009273, BGIOSGA009275, BGIOSGA009276, BGIOSGA009277, BGIOSGA009278, BGIOSGA009279, BGIOSGA009281, BGIOSGA009282, BGIOSGA009284,
BGIOSGA009286, BGIOSGA009288, BGIOSGA009289, BGIOSGA009292, BGIOSGA009294, BGIOSGA009296, BGIOSGA009297, BGIOSGA009299, BGIOSGA009300, BGIOSGA009301, BGIOSGA009302, BGIOSGA009304, BGIOSGA009305, BGIOSGA009306, BGIOSGA009308, BGIOSGA009309, BGIOSGA009310, BGIOSGA009314, BGIOSGA009316, BGIOSGA009317, BGIOSGA009318, BGIOSGA009319, BGIOSGA009321, BGIOSGA009324, BGIOSGA009327,
BGIOSGA009329, BGIOSGA009331, BGIOSGA009332, BGIOSGA009336, BGIOSGA009338, BGIOSGA009339, BGIOSGA009342, BGIOSGA009343, BGIOSGA009350, BGIOSGA009351, BGIOSGA009352, BGIOSGA009363, BGIOSGA009364, BGIOSGA009377, BGIOSGA009379, BGIOSGA009380, BGIOSGA009382, BGIOSGA009383, BGIOSGA009384, BGIOSGA009387, BGIOSGA009392, BGIOSGA009394, BGIOSGA009395, BGIOSGA009396, BGIOSGA009398,
BGIOSGA009399, BGIOSGA009400, BGIOSGA009403, BGIOSGA009406, BGIOSGA009407, BGIOSGA009408, BGIOSGA009410, BGIOSGA009412, BGIOSGA009414, BGIOSGA009415, BGIOSGA009416, BGIOSGA009417, BGIOSGA009418, BGIOSGA009419, BGIOSGA009421, BGIOSGA009422, BGIOSGA009423, BGIOSGA009426, BGIOSGA009427, BGIOSGA009429, BGIOSGA009430, BGIOSGA009435, BGIOSGA009439, BGIOSGA009440, BGIOSGA009442,
BGIOSGA009443, BGIOSGA009444, BGIOSGA009445, BGIOSGA009446, BGIOSGA009448, BGIOSGA009450, BGIOSGA009451, BGIOSGA009456, BGIOSGA009457, BGIOSGA009458, BGIOSGA009460, BGIOSGA009462, BGIOSGA009465, BGIOSGA009468, BGIOSGA009470, BGIOSGA009471, BGIOSGA009476, BGIOSGA009484, BGIOSGA009488, BGIOSGA009489, BGIOSGA009493, BGIOSGA009501, BGIOSGA009506, BGIOSGA009508, BGIOSGA009509,
BGIOSGA009510, BGIOSGA009511, BGIOSGA009512, BGIOSGA009522, BGIOSGA009525, BGIOSGA009527, BGIOSGA009534, BGIOSGA009536, BGIOSGA009537, BGIOSGA009539, BGIOSGA009540, BGIOSGA009541, BGIOSGA009542, BGIOSGA009544, BGIOSGA009545, BGIOSGA009546, BGIOSGA009551, BGIOSGA009553, BGIOSGA009554, BGIOSGA009555, BGIOSGA009558, BGIOSGA009559, BGIOSGA009560, BGIOSGA009561, BGIOSGA009563,
BGIOSGA009564, BGIOSGA009569, BGIOSGA009570, BGIOSGA009571, BGIOSGA009572, BGIOSGA009575, BGIOSGA009576, BGIOSGA009577, BGIOSGA009579, BGIOSGA009580, BGIOSGA009583, BGIOSGA009587, BGIOSGA009591, BGIOSGA009592, BGIOSGA009593, BGIOSGA009595, BGIOSGA009599, BGIOSGA009604, BGIOSGA009606, BGIOSGA009607, BGIOSGA009609, BGIOSGA009612, BGIOSGA009613, BGIOSGA009614, BGIOSGA009616,
BGIOSGA009618, BGIOSGA009619, BGIOSGA009620, BGIOSGA009622, BGIOSGA009623, BGIOSGA009624, BGIOSGA009625, BGIOSGA009626, BGIOSGA009627, BGIOSGA009629, BGIOSGA009631, BGIOSGA009634, BGIOSGA009635, BGIOSGA009636, BGIOSGA009638, BGIOSGA009639, BGIOSGA009642, BGIOSGA009643, BGIOSGA009645, BGIOSGA009646, BGIOSGA009647, BGIOSGA009648, BGIOSGA009649, BGIOSGA009650, BGIOSGA009652,
BGIOSGA009654, BGIOSGA009655, BGIOSGA009660, BGIOSGA009661, BGIOSGA009662, BGIOSGA009663, BGIOSGA009665, BGIOSGA009668, BGIOSGA009670, BGIOSGA009671, BGIOSGA009672, BGIOSGA009675, BGIOSGA009677, BGIOSGA009678, BGIOSGA009679, BGIOSGA009680, BGIOSGA009681, BGIOSGA009682, BGIOSGA009683, BGIOSGA009684, BGIOSGA009686, BGIOSGA009689, BGIOSGA009691, BGIOSGA009693, BGIOSGA009698,
BGIOSGA009699, BGIOSGA009701, BGIOSGA009702, BGIOSGA009703, BGIOSGA009707, BGIOSGA009710, BGIOSGA009715, BGIOSGA009716, BGIOSGA009720, BGIOSGA009722, BGIOSGA009724, BGIOSGA009725, BGIOSGA009727, BGIOSGA009728, BGIOSGA009729, BGIOSGA009730, BGIOSGA009731, BGIOSGA009732, BGIOSGA009733, BGIOSGA009734, BGIOSGA009736, BGIOSGA009737, BGIOSGA009738, BGIOSGA009739, BGIOSGA009740,
BGIOSGA009748, BGIOSGA009750, BGIOSGA009754, BGIOSGA009755, BGIOSGA009759, BGIOSGA009763, BGIOSGA009766, BGIOSGA009767, BGIOSGA009771, BGIOSGA009772, BGIOSGA009773, BGIOSGA009776, BGIOSGA009778, BGIOSGA009780, BGIOSGA009781, BGIOSGA009784, BGIOSGA009787, BGIOSGA009789, BGIOSGA009790, BGIOSGA009791, BGIOSGA009798, BGIOSGA009801, BGIOSGA009802, BGIOSGA009803, BGIOSGA009805,
BGIOSGA009806, BGIOSGA009807, BGIOSGA009808, BGIOSGA009809, BGIOSGA009810, BGIOSGA009813, BGIOSGA009815, BGIOSGA009817, BGIOSGA009821, BGIOSGA009822, BGIOSGA009823, BGIOSGA009824, BGIOSGA009825, BGIOSGA009826, BGIOSGA009827, BGIOSGA009828, BGIOSGA009829, BGIOSGA009831, BGIOSGA009832, BGIOSGA009834, BGIOSGA009835, BGIOSGA009837, BGIOSGA009838, BGIOSGA009839, BGIOSGA009840
